One subsystem of AGORA2 Paeniclostridium sordellii MGYG HGUT 00157, a genome-scale metabolic model of Paeniclostridium sordellii MGYG HGUT 00157, version 2.01: 146 reactions and 132 genes (part 1 of 2).
Reactions are grouped by the subsystem they have in other AGORA2 strains.

- Acetaldehyde [extracellular] <-> Acetaldehyde [cytoplasm]. Acetaldehyde Reversible Transport, no gene assigned. MetaNetX MNXR95212.
- N-acetyl-D-glucosamine [extracellular] + Phosphoenolpyruvate [cytoplasm] -> N-acetyl-D-glucosamine 6-phosphate(2-) [cytoplasm] + Pyruvate [cytoplasm]. N-Acetyl-D-glucosamine transport via PEP:Pyr PTS (EC 2.7.1.69), encoded by Paeniclostridium_sordellii_MGYG_HGUT_00157__.RAST.CDS.3247 and Paeniclostridium_sordellii_MGYG_HGUT_00157__.RAST.CDS.161 and Paeniclostridium_sordellii_MGYG_HGUT_00157__.RAST.CDS.3247 and unknown gene. MetaNetX MNXR81468.
- Acetate [extracellular] <-> Acetate [cytoplasm]. acetate transporter, no gene assigned.
- Adenosine [extracellular] + H+ [extracellular] <-> Adenosine [cytoplasm] + H+ [cytoplasm]. Adenosine Transport Cnt3, encoded by Paeniclostridium_sordellii_MGYG_HGUT_00157__.RAST.CDS.2034 or Paeniclostridium_sordellii_MGYG_HGUT_00157__.RAST.CDS.2046. MetaNetX MNXR491.
- Adenosylcobalamin [extracellular] + ATP [cytoplasm] + H2O [cytoplasm] -> Adenosylcobalamin [cytoplasm] + ADP [cytoplasm] + H+ [cytoplasm] + phosphate [cytoplasm]. Adenosylcobalamin transport via ABC system, encoded by (Paeniclostridium_sordellii_MGYG_HGUT_00157__.RAST.CDS.1430 or Paeniclostridium_sordellii_MGYG_HGUT_00157__.RAST.CDS.312 or Paeniclostridium_sordellii_MGYG_HGUT_00157__.RAST.CDS.2524) and (Paeniclostridium_sordellii_MGYG_HGUT_00157__.RAST.CDS.313 or Paeniclostridium_sordellii_MGYG_HGUT_00157__.RAST.CDS.1429) and (Paeniclostridium_sordellii_MGYG_HGUT_00157__.RAST.CDS.2525 or Paeniclostridium_sordellii_MGYG_HGUT_00157__.RAST.CDS.311 or Paeniclostridium_sordellii_MGYG_HGUT_00157__.RAST.CDS.1431). MetaNetX MNXR79875.
- L-alanyl-L-aspartate [extracellular] + ATP [cytoplasm] + H2O [cytoplasm] -> ADP [cytoplasm] + L-alanyl-L-aspartate [cytoplasm] + H+ [cytoplasm] + phosphate [cytoplasm]. L-alanyl-L-aspartate transport via ABC system, encoded by Paeniclostridium_sordellii_MGYG_HGUT_00157__.RAST.CDS.2797 or Paeniclostridium_sordellii_MGYG_HGUT_00157__.RAST.CDS.1955 or Paeniclostridium_sordellii_MGYG_HGUT_00157__.RAST.CDS.2795 or Paeniclostridium_sordellii_MGYG_HGUT_00157__.RAST.CDS.2796 or Paeniclostridium_sordellii_MGYG_HGUT_00157__.RAST.CDS.1956 or Paeniclostridium_sordellii_MGYG_HGUT_00157__.RAST.CDS.3286 or Paeniclostridium_sordellii_MGYG_HGUT_00157__.RAST.CDS.439 or Paeniclostridium_sordellii_MGYG_HGUT_00157__.RAST.CDS.2302 or Paeniclostridium_sordellii_MGYG_HGUT_00157__.RAST.CDS.440 or Paeniclostridium_sordellii_MGYG_HGUT_00157__.RAST.CDS.1693 or Paeniclostridium_sordellii_MGYG_HGUT_00157__.RAST.CDS.2307 or Paeniclostridium_sordellii_MGYG_HGUT_00157__.RAST.CDS.2737. MetaNetX MNXR66728.
- L-alanyl-L-glutamine [extracellular] + ATP [cytoplasm] + H2O [cytoplasm] -> ADP [cytoplasm] + L-alanyl-L-glutamine [cytoplasm] + H+ [cytoplasm] + phosphate [cytoplasm]. L-alanyl-L-glutamine transport via ABC system, encoded by Paeniclostridium_sordellii_MGYG_HGUT_00157__.RAST.CDS.2797 or Paeniclostridium_sordellii_MGYG_HGUT_00157__.RAST.CDS.1955 or Paeniclostridium_sordellii_MGYG_HGUT_00157__.RAST.CDS.2795 or Paeniclostridium_sordellii_MGYG_HGUT_00157__.RAST.CDS.1956 or Paeniclostridium_sordellii_MGYG_HGUT_00157__.RAST.CDS.2796 or Paeniclostridium_sordellii_MGYG_HGUT_00157__.RAST.CDS.439 or Paeniclostridium_sordellii_MGYG_HGUT_00157__.RAST.CDS.3286 or Paeniclostridium_sordellii_MGYG_HGUT_00157__.RAST.CDS.2302 or Paeniclostridium_sordellii_MGYG_HGUT_00157__.RAST.CDS.2307 or Paeniclostridium_sordellii_MGYG_HGUT_00157__.RAST.CDS.2737 or Paeniclostridium_sordellii_MGYG_HGUT_00157__.RAST.CDS.440 or Paeniclostridium_sordellii_MGYG_HGUT_00157__.RAST.CDS.1693. MetaNetX MNXR66733.
- L-alanyl-L-glutamate [extracellular] + ATP [cytoplasm] + H2O [cytoplasm] -> ADP [cytoplasm] + L-alanyl-L-glutamate [cytoplasm] + H+ [cytoplasm] + phosphate [cytoplasm]. L-alanyl-L-glutamate transport via ABC system, encoded by Paeniclostridium_sordellii_MGYG_HGUT_00157__.RAST.CDS.1955 or Paeniclostridium_sordellii_MGYG_HGUT_00157__.RAST.CDS.2797 or Paeniclostridium_sordellii_MGYG_HGUT_00157__.RAST.CDS.2795 or Paeniclostridium_sordellii_MGYG_HGUT_00157__.RAST.CDS.2796 or Paeniclostridium_sordellii_MGYG_HGUT_00157__.RAST.CDS.1956 or Paeniclostridium_sordellii_MGYG_HGUT_00157__.RAST.CDS.439 or Paeniclostridium_sordellii_MGYG_HGUT_00157__.RAST.CDS.3286 or Paeniclostridium_sordellii_MGYG_HGUT_00157__.RAST.CDS.2302 or Paeniclostridium_sordellii_MGYG_HGUT_00157__.RAST.CDS.440 or Paeniclostridium_sordellii_MGYG_HGUT_00157__.RAST.CDS.1693 or Paeniclostridium_sordellii_MGYG_HGUT_00157__.RAST.CDS.2737 or Paeniclostridium_sordellii_MGYG_HGUT_00157__.RAST.CDS.2307. MetaNetX MNXR27782.
- L-alanylglycine [extracellular] + ATP [cytoplasm] + H2O [cytoplasm] -> ADP [cytoplasm] + L-alanylglycine [cytoplasm] + H+ [cytoplasm] + phosphate [cytoplasm]. L-alanylglycine transport via ABC system, encoded by Paeniclostridium_sordellii_MGYG_HGUT_00157__.RAST.CDS.2797 or Paeniclostridium_sordellii_MGYG_HGUT_00157__.RAST.CDS.1955 or Paeniclostridium_sordellii_MGYG_HGUT_00157__.RAST.CDS.2795 or Paeniclostridium_sordellii_MGYG_HGUT_00157__.RAST.CDS.2796 or Paeniclostridium_sordellii_MGYG_HGUT_00157__.RAST.CDS.1956 or Paeniclostridium_sordellii_MGYG_HGUT_00157__.RAST.CDS.439 or Paeniclostridium_sordellii_MGYG_HGUT_00157__.RAST.CDS.3286 or Paeniclostridium_sordellii_MGYG_HGUT_00157__.RAST.CDS.2302 or Paeniclostridium_sordellii_MGYG_HGUT_00157__.RAST.CDS.440 or Paeniclostridium_sordellii_MGYG_HGUT_00157__.RAST.CDS.1693 or Paeniclostridium_sordellii_MGYG_HGUT_00157__.RAST.CDS.2307 or Paeniclostridium_sordellii_MGYG_HGUT_00157__.RAST.CDS.2737. MetaNetX MNXR66734.
- L-alanyl-L-histidine [extracellular] + ATP [cytoplasm] + H2O [cytoplasm] -> ADP [cytoplasm] + L-alanyl-L-histidine [cytoplasm] + H+ [cytoplasm] + phosphate [cytoplasm]. L-alanyl-L-histidine transport via ABC system, encoded by Paeniclostridium_sordellii_MGYG_HGUT_00157__.RAST.CDS.1955 or Paeniclostridium_sordellii_MGYG_HGUT_00157__.RAST.CDS.2797 or Paeniclostridium_sordellii_MGYG_HGUT_00157__.RAST.CDS.2795 or Paeniclostridium_sordellii_MGYG_HGUT_00157__.RAST.CDS.1956 or Paeniclostridium_sordellii_MGYG_HGUT_00157__.RAST.CDS.2796 or Paeniclostridium_sordellii_MGYG_HGUT_00157__.RAST.CDS.1693 or Paeniclostridium_sordellii_MGYG_HGUT_00157__.RAST.CDS.440 or Paeniclostridium_sordellii_MGYG_HGUT_00157__.RAST.CDS.2307 or Paeniclostridium_sordellii_MGYG_HGUT_00157__.RAST.CDS.2737 or Paeniclostridium_sordellii_MGYG_HGUT_00157__.RAST.CDS.2302 or Paeniclostridium_sordellii_MGYG_HGUT_00157__.RAST.CDS.439 or Paeniclostridium_sordellii_MGYG_HGUT_00157__.RAST.CDS.3286. MetaNetX MNXR66735.
- L-alanyl-L-leucine [extracellular] + ATP [cytoplasm] + H2O [cytoplasm] -> ADP [cytoplasm] + L-alanyl-L-leucine [cytoplasm] + H+ [cytoplasm] + phosphate [cytoplasm]. L-alanyl-L-leucine transport via ABC system, encoded by Paeniclostridium_sordellii_MGYG_HGUT_00157__.RAST.CDS.1955 or Paeniclostridium_sordellii_MGYG_HGUT_00157__.RAST.CDS.2797 or Paeniclostridium_sordellii_MGYG_HGUT_00157__.RAST.CDS.2795 or Paeniclostridium_sordellii_MGYG_HGUT_00157__.RAST.CDS.2796 or Paeniclostridium_sordellii_MGYG_HGUT_00157__.RAST.CDS.1956 or Paeniclostridium_sordellii_MGYG_HGUT_00157__.RAST.CDS.439 or Paeniclostridium_sordellii_MGYG_HGUT_00157__.RAST.CDS.3286 or Paeniclostridium_sordellii_MGYG_HGUT_00157__.RAST.CDS.2302 or Paeniclostridium_sordellii_MGYG_HGUT_00157__.RAST.CDS.440 or Paeniclostridium_sordellii_MGYG_HGUT_00157__.RAST.CDS.1693 or Paeniclostridium_sordellii_MGYG_HGUT_00157__.RAST.CDS.2307 or Paeniclostridium_sordellii_MGYG_HGUT_00157__.RAST.CDS.2737. MetaNetX MNXR66736.
- L-alanyl-L-threonine [extracellular] + ATP [cytoplasm] + H2O [cytoplasm] -> ADP [cytoplasm] + L-alanyl-L-threonine [cytoplasm] + H+ [cytoplasm] + phosphate [cytoplasm]. L-alanyl-L-threonine transport via ABC system, encoded by Paeniclostridium_sordellii_MGYG_HGUT_00157__.RAST.CDS.2797 or Paeniclostridium_sordellii_MGYG_HGUT_00157__.RAST.CDS.1955 or Paeniclostridium_sordellii_MGYG_HGUT_00157__.RAST.CDS.2795 or Paeniclostridium_sordellii_MGYG_HGUT_00157__.RAST.CDS.2796 or Paeniclostridium_sordellii_MGYG_HGUT_00157__.RAST.CDS.1956 or Paeniclostridium_sordellii_MGYG_HGUT_00157__.RAST.CDS.2302 or Paeniclostridium_sordellii_MGYG_HGUT_00157__.RAST.CDS.439 or Paeniclostridium_sordellii_MGYG_HGUT_00157__.RAST.CDS.3286 or Paeniclostridium_sordellii_MGYG_HGUT_00157__.RAST.CDS.2307 or Paeniclostridium_sordellii_MGYG_HGUT_00157__.RAST.CDS.2737 or Paeniclostridium_sordellii_MGYG_HGUT_00157__.RAST.CDS.440 or Paeniclostridium_sordellii_MGYG_HGUT_00157__.RAST.CDS.1693. MetaNetX MNXR79909.
- L-alanine [extracellular] + H+ [extracellular] <-> L-alanine [cytoplasm] + H+ [cytoplasm]. L-Alanine Reversible Transport via Proton Symport, encoded by Paeniclostridium_sordellii_MGYG_HGUT_00157__.RAST.CDS.1949. MetaNetX MNXR95704.
- Arbutin [extracellular] + Phosphoenolpyruvate [cytoplasm] -> Arbutin 6-phosphate [cytoplasm] + Pyruvate [cytoplasm]. arbutin transport via PEP:Pyr PTS, encoded by Paeniclostridium_sordellii_MGYG_HGUT_00157__.RAST.CDS.161 and unknown genes. MetaNetX MNXR27756.
- L-arginine [extracellular] + H+ [extracellular] -> L-arginine [cytoplasm] + H+ [cytoplasm]. L arginine transport in via proton symport, no gene assigned. MetaNetX MNXR786.
- L-arginine [extracellular] + Ornithine [cytoplasm] <-> L-arginine [cytoplasm] + Ornithine [extracellular]. Y+Lat2 Utilized Transport, encoded by Paeniclostridium_sordellii_MGYG_HGUT_00157__.RAST.CDS.1801 or Paeniclostridium_sordellii_MGYG_HGUT_00157__.RAST.CDS.1410 or Paeniclostridium_sordellii_MGYG_HGUT_00157__.RAST.CDS.2711 or Paeniclostridium_sordellii_MGYG_HGUT_00157__.RAST.CDS.2876 or Paeniclostridium_sordellii_MGYG_HGUT_00157__.RAST.CDS.1818. MetaNetX MNXR30738.
- Arsenobetaine [extracellular] + H+ [extracellular] <-> Arsenobetaine [cytoplasm] + H+ [cytoplasm]. arsenobetaine transport in via proton symport, encoded by Paeniclostridium_sordellii_MGYG_HGUT_00157__.RAST.CDS.2283 or Paeniclostridium_sordellii_MGYG_HGUT_00157__.RAST.CDS.1321. MetaNetX MNXR79899.
- arsenite [extracellular] <-> arsenite [cytoplasm]. arsenite transport via diffusion, encoded by Paeniclostridium_sordellii_MGYG_HGUT_00157__.RAST.CDS.2614. MetaNetX MNXR854.
- arsenate [extracellular] <-> arsenate [cytoplasm]. Arsenate transport via permease, encoded by Paeniclostridium_sordellii_MGYG_HGUT_00157__.RAST.CDS.2614. MetaNetX MNXR66725.
- L-aspartate [extracellular] + H+ [extracellular] <-> L-aspartate [cytoplasm] + H+ [cytoplasm]. L-aspartate reversible transport via proton symport, no gene assigned. MetaNetX MNXR873.
- (R)-3-hydroxybutyrate [extracellular] <-> (R)-3-hydroxybutyrate [cytoplasm]. Transport of (R)-3-hydroxybutanoate [extraorganism-cytosol](passive), encoded by Paeniclostridium_sordellii_MGYG_HGUT_00157__.RAST.CDS.2165. MetaNetX MNXR29431.
- ATP [cytoplasm] + Biotin [extracellular] + H2O [cytoplasm] -> ADP [cytoplasm] + Biotin [cytoplasm] + H+ [cytoplasm] + phosphate [cytoplasm]. Biotin transport via ABC system, encoded by Paeniclostridium_sordellii_MGYG_HGUT_00157__.RAST.CDS.1401. MetaNetX MNXR27598.
- ATP [cytoplasm] + butanesulfonate [extracellular] + H2O [cytoplasm] -> ADP [cytoplasm] + butanesulfonate [cytoplasm] + H+ [cytoplasm] + phosphate [cytoplasm]. butanesulfonate transport via ABC system, encoded by unknown gene and Paeniclostridium_sordellii_MGYG_HGUT_00157__.RAST.CDS.230 and Paeniclostridium_sordellii_MGYG_HGUT_00157__.RAST.CDS.936. MetaNetX MNXR55116.
- Butyrate [extracellular] + H+ [extracellular] <-> Butyrate [cytoplasm] + H+ [cytoplasm]. Butyrate Transport via Proton Symport, Reversible, no gene assigned. MetaNetX MNXR96353.
- calcium(2+) [extracellular] + H+ [cytoplasm] -> calcium(2+) [cytoplasm] + H+ [extracellular]. Calcium transport via proton antiport, irreversible, encoded by Paeniclostridium_sordellii_MGYG_HGUT_00157__.RAST.CDS.3067. MetaNetX MNXR1036.
- ATP [cytoplasm] + Cob(I)alamin [extracellular] + H2O [cytoplasm] -> ADP [cytoplasm] + Cob(I)alamin [cytoplasm] + H+ [cytoplasm] + phosphate [cytoplasm]. Cob(1)alamin transport via ABC system (EC 3.6.3.33), encoded by (Paeniclostridium_sordellii_MGYG_HGUT_00157__.RAST.CDS.1431 or Paeniclostridium_sordellii_MGYG_HGUT_00157__.RAST.CDS.2525 or Paeniclostridium_sordellii_MGYG_HGUT_00157__.RAST.CDS.311) and unknown gene and (Paeniclostridium_sordellii_MGYG_HGUT_00157__.RAST.CDS.312 or Paeniclostridium_sordellii_MGYG_HGUT_00157__.RAST.CDS.2524 or Paeniclostridium_sordellii_MGYG_HGUT_00157__.RAST.CDS.1430) and (Paeniclostridium_sordellii_MGYG_HGUT_00157__.RAST.CDS.1429 or Paeniclostridium_sordellii_MGYG_HGUT_00157__.RAST.CDS.313). MetaNetX MNXR81871.
- ATP [cytoplasm] + Cob(II)alamin [extracellular] + H2O [cytoplasm] -> ADP [cytoplasm] + Cob(II)alamin [cytoplasm] + H+ [cytoplasm] + phosphate [cytoplasm]. Cob(II)alamin transport via ABC system, encoded by (Paeniclostridium_sordellii_MGYG_HGUT_00157__.RAST.CDS.1431 or Paeniclostridium_sordellii_MGYG_HGUT_00157__.RAST.CDS.311 or Paeniclostridium_sordellii_MGYG_HGUT_00157__.RAST.CDS.2525) and (Paeniclostridium_sordellii_MGYG_HGUT_00157__.RAST.CDS.1430 or Paeniclostridium_sordellii_MGYG_HGUT_00157__.RAST.CDS.2524 or Paeniclostridium_sordellii_MGYG_HGUT_00157__.RAST.CDS.312) and (Paeniclostridium_sordellii_MGYG_HGUT_00157__.RAST.CDS.313 or Paeniclostridium_sordellii_MGYG_HGUT_00157__.RAST.CDS.1429). MetaNetX MNXR79901.
- ATP [cytoplasm] + Cadmium [cytoplasm] + H2O [cytoplasm] -> ADP [cytoplasm] + Cadmium [extracellular] + H+ [cytoplasm] + phosphate [cytoplasm]. cadmium transport out via ABC system (EC 3.6.3.3, 3.6.3.46), encoded by Paeniclostridium_sordellii_MGYG_HGUT_00157__.RAST.CDS.660 or Paeniclostridium_sordellii_MGYG_HGUT_00157__.RAST.CDS.2927 or Paeniclostridium_sordellii_MGYG_HGUT_00157__.RAST.CDS.3005 or Paeniclostridium_sordellii_MGYG_HGUT_00157__.RAST.CDS.2554 or Paeniclostridium_sordellii_MGYG_HGUT_00157__.RAST.CDS.698 or Paeniclostridium_sordellii_MGYG_HGUT_00157__.RAST.CDS.3006. MetaNetX MNXR19981.
- cellobiose [extracellular] + Phosphoenolpyruvate [cytoplasm] -> 6-Phospho-beta-D-glucosyl-(1,4)-D-glucose [cytoplasm] + Pyruvate [cytoplasm]. cellobiose transport via PEPPyr PTS, encoded by ((Paeniclostridium_sordellii_MGYG_HGUT_00157__.RAST.CDS.954 or Paeniclostridium_sordellii_MGYG_HGUT_00157__.RAST.CDS.1057 or Paeniclostridium_sordellii_MGYG_HGUT_00157__.RAST.CDS.927 or Paeniclostridium_sordellii_MGYG_HGUT_00157__.RAST.CDS.3301 or Paeniclostridium_sordellii_MGYG_HGUT_00157__.RAST.CDS.2667) and (Paeniclostridium_sordellii_MGYG_HGUT_00157__.RAST.CDS.2663 or Paeniclostridium_sordellii_MGYG_HGUT_00157__.RAST.CDS.2665)) or Paeniclostridium_sordellii_MGYG_HGUT_00157__.RAST.CDS.2666. MetaNetX MNXR66727.
- ATP [cytoplasm] + L-cysteinylglycine [extracellular] + H2O [cytoplasm] -> ADP [cytoplasm] + L-cysteinylglycine [cytoplasm] + H+ [cytoplasm] + phosphate [cytoplasm]. L-cysteinylglycine transport via ABC system, encoded by Paeniclostridium_sordellii_MGYG_HGUT_00157__.RAST.CDS.1955 or Paeniclostridium_sordellii_MGYG_HGUT_00157__.RAST.CDS.2797 or Paeniclostridium_sordellii_MGYG_HGUT_00157__.RAST.CDS.2795 or Paeniclostridium_sordellii_MGYG_HGUT_00157__.RAST.CDS.1956 or Paeniclostridium_sordellii_MGYG_HGUT_00157__.RAST.CDS.2796 or Paeniclostridium_sordellii_MGYG_HGUT_00157__.RAST.CDS.439 or Paeniclostridium_sordellii_MGYG_HGUT_00157__.RAST.CDS.3286 or Paeniclostridium_sordellii_MGYG_HGUT_00157__.RAST.CDS.2302 or Paeniclostridium_sordellii_MGYG_HGUT_00157__.RAST.CDS.2307 or Paeniclostridium_sordellii_MGYG_HGUT_00157__.RAST.CDS.2737 or Paeniclostridium_sordellii_MGYG_HGUT_00157__.RAST.CDS.440 or Paeniclostridium_sordellii_MGYG_HGUT_00157__.RAST.CDS.1693. MetaNetX MNXR1130.
- Methanethiol [cytoplasm] <-> Methanethiol [extracellular]. methanethiol diffusion, no gene assigned.
- CO2 [extracellular] <-> CO2 [cytoplasm]. CO2 Transporter via Diffusion, no gene assigned. MetaNetX MNXR96810.
- Co2+ [cytoplasm] <-> Co2+ [extracellular]. cobalt transport in/out via permease (no H+), encoded by Paeniclostridium_sordellii_MGYG_HGUT_00157__.RAST.CDS.3429. MetaNetX MNXR82021.
- chromate [cytoplasm] + H+ [extracellular] <-> chromate [extracellular] + H+ [cytoplasm]. chromate transport out via proton antiport, encoded by Paeniclostridium_sordellii_MGYG_HGUT_00157__.RAST.CDS.397 or Paeniclostridium_sordellii_MGYG_HGUT_00157__.RAST.CDS.396. MetaNetX MNXR79905.
- Cytidine [extracellular] + H+ [extracellular] <-> Cytidine [cytoplasm] + H+ [cytoplasm]. Cytidine Transport in via Proton Symport, Reversible, encoded by Paeniclostridium_sordellii_MGYG_HGUT_00157__.RAST.CDS.2034 or Paeniclostridium_sordellii_MGYG_HGUT_00157__.RAST.CDS.2046. MetaNetX MNXR1379.
- 2-deoxyadenosine [extracellular] + H+ [extracellular] <-> 2-deoxyadenosine [cytoplasm] + H+ [cytoplasm]. deoxyadenosine transport in via proton symport reversible, encoded by (Paeniclostridium_sordellii_MGYG_HGUT_00157__.RAST.CDS.2034 or Paeniclostridium_sordellii_MGYG_HGUT_00157__.RAST.CDS.2046) and unknown gene. MetaNetX MNXR1406.
- D-alanine [extracellular] + H+ [extracellular] <-> D-alanine [cytoplasm] + H+ [cytoplasm]. D-Alanine Transport via Proton Symport, encoded by Paeniclostridium_sordellii_MGYG_HGUT_00157__.RAST.CDS.1949. MetaNetX MNXR97135.
- meso-2,6-Diaminoheptanedioate [extracellular] + ATP [cytoplasm] + H2O [cytoplasm] -> meso-2,6-Diaminoheptanedioate [cytoplasm] + ADP [cytoplasm] + H+ [cytoplasm] + phosphate [cytoplasm]. M-diaminopimelic acid ABC transport, no gene assigned. MetaNetX MNXR1433.
- Deoxycytidine [extracellular] + H+ [extracellular] <-> Deoxycytidine [cytoplasm] + H+ [cytoplasm]. deoxycytidine transport in via proton symport reversible, encoded by Paeniclostridium_sordellii_MGYG_HGUT_00157__.RAST.CDS.2034 or Paeniclostridium_sordellii_MGYG_HGUT_00157__.RAST.CDS.2046. MetaNetX MNXR1480.
- Deoxyguanosine [extracellular] + H+ [extracellular] -> Deoxyguanosine [cytoplasm] + H+ [cytoplasm]. deoxyguanosine transport in via proton symport, encoded by Paeniclostridium_sordellii_MGYG_HGUT_00157__.RAST.CDS.2046 or Paeniclostridium_sordellii_MGYG_HGUT_00157__.RAST.CDS.2034. MetaNetX MNXR1529.
- Deoxyinosine [extracellular] + H+ [extracellular] -> Deoxyinosine [cytoplasm] + H+ [cytoplasm]. deoxyinosine transport in via proton symport, encoded by Paeniclostridium_sordellii_MGYG_HGUT_00157__.RAST.CDS.2046 or Paeniclostridium_sordellii_MGYG_HGUT_00157__.RAST.CDS.2034. MetaNetX MNXR1603.
- ATP [cytoplasm] + 2-deoxy-D-ribose [extracellular] + H2O [cytoplasm] -> ADP [cytoplasm] + 2-deoxy-D-ribose [cytoplasm] + H+ [cytoplasm] + phosphate [cytoplasm]. Deoxyribose transport via ABC system, encoded by (Paeniclostridium_sordellii_MGYG_HGUT_00157__.RAST.CDS.1282 or Paeniclostridium_sordellii_MGYG_HGUT_00157__.RAST.CDS.2598) and (Paeniclostridium_sordellii_MGYG_HGUT_00157__.RAST.CDS.2597 or Paeniclostridium_sordellii_MGYG_HGUT_00157__.RAST.CDS.1281) and Paeniclostridium_sordellii_MGYG_HGUT_00157__.RAST.CDS.2599 and (Paeniclostridium_sordellii_MGYG_HGUT_00157__.RAST.CDS.3223 or Paeniclostridium_sordellii_MGYG_HGUT_00157__.RAST.CDS.3228 or Paeniclostridium_sordellii_MGYG_HGUT_00157__.RAST.CDS.2596). MetaNetX MNXR53371.
- Deoxyuridine [extracellular] + H+ [extracellular] -> Deoxyuridine [cytoplasm] + H+ [cytoplasm]. deoxyuridine transport in via proton symport, encoded by Paeniclostridium_sordellii_MGYG_HGUT_00157__.RAST.CDS.2046 or Paeniclostridium_sordellii_MGYG_HGUT_00157__.RAST.CDS.2034. MetaNetX MNXR1815.
- H+ [extracellular] + D-lactate [extracellular] <-> H+ [cytoplasm] + D-lactate [cytoplasm]. D-Lactate Transport via Proton Symport, no gene assigned. MetaNetX MNXR97838.
- ATP [cytoplasm] + ethanesulfonate [extracellular] + H2O [cytoplasm] -> ADP [cytoplasm] + ethanesulfonate [cytoplasm] + H+ [cytoplasm] + phosphate [cytoplasm]. ethanesulfonate transport via ABC system, encoded by unknown gene and Paeniclostridium_sordellii_MGYG_HGUT_00157__.RAST.CDS.230 and Paeniclostridium_sordellii_MGYG_HGUT_00157__.RAST.CDS.936. MetaNetX MNXR68817.
- Ethanol [extracellular] + H+ [extracellular] <-> Ethanol [cytoplasm] + H+ [cytoplasm]. ethanol reversible transport via proton symport, no gene assigned.
- ATP [cytoplasm] + Fe2+ [extracellular] + H2O [cytoplasm] -> ADP [cytoplasm] + Fe2+ [cytoplasm] + H+ [cytoplasm] + phosphate [cytoplasm]. iron (II) transport via ABC system, encoded by Paeniclostridium_sordellii_MGYG_HGUT_00157__.RAST.CDS.1393 or Paeniclostridium_sordellii_MGYG_HGUT_00157__.RAST.CDS.1416 or Paeniclostridium_sordellii_MGYG_HGUT_00157__.RAST.CDS.379. MetaNetX MNXR2211.
- ATP [cytoplasm] + Fe3+ [extracellular] + H2O [cytoplasm] -> ADP [cytoplasm] + Fe3+ [cytoplasm] + H+ [cytoplasm] + phosphate [cytoplasm]. iron (III) transport via ABC system (EC 3.6.3.30), no gene assigned. MetaNetX MNXR2227.
- ATP [cytoplasm] + Ferrichrome [extracellular] + H2O [cytoplasm] -> ADP [cytoplasm] + Ferrichrome [cytoplasm] + H+ [cytoplasm] + phosphate [cytoplasm]. Ferrichrome transport via ABC module, encoded by (Paeniclostridium_sordellii_MGYG_HGUT_00157__.RAST.CDS.1051 and unknown genes and Paeniclostridium_sordellii_MGYG_HGUT_00157__.RAST.CDS.3075 and unknown genes. MetaNetX MNXR2233.
- Folate [extracellular] + H+ [extracellular] <-> Folate [cytoplasm] + H+ [cytoplasm]. Folate Transport via Proton Symport, no gene assigned. MetaNetX MNXR99612.
- Formate [extracellular] + H+ [extracellular] <-> Formate [cytoplasm] + H+ [cytoplasm]. formate transport in via proton symport, encoded by Paeniclostridium_sordellii_MGYG_HGUT_00157__.RAST.CDS.431 or Paeniclostridium_sordellii_MGYG_HGUT_00157__.RAST.CDS.432. MetaNetX MNXR2278.
- D-Fructose [extracellular] + Phosphoenolpyruvate [cytoplasm] -> D-Fructose 1-phosphate [cytoplasm] + Pyruvate [cytoplasm]. D-fructose transport via PEP:Pyr PTS, encoded by Paeniclostridium_sordellii_MGYG_HGUT_00157__.RAST.CDS.910 and Paeniclostridium_sordellii_MGYG_HGUT_00157__.RAST.CDS.910 and Paeniclostridium_sordellii_MGYG_HGUT_00157__.RAST.CDS.161 and unknown gene and Paeniclostridium_sordellii_MGYG_HGUT_00157__.RAST.CDS.910. MetaNetX MNXR82881.
- galactitol [extracellular] + Phosphoenolpyruvate [cytoplasm] -> Galactitol 1-phosphate [cytoplasm] + Pyruvate [cytoplasm]. Galactitol transport via PEP:Pyr PTS, encoded by unknown genes and Paeniclostridium_sordellii_MGYG_HGUT_00157__.RAST.CDS.161. MetaNetX MNXR2532.
- D-Glucosamine [extracellular] + Phosphoenolpyruvate [cytoplasm] -> D-Glucosamine 6-phosphate [cytoplasm] + Pyruvate [cytoplasm]. D-glucosamine transport via PEP:Pyr PTS, encoded by unknown gene and Paeniclostridium_sordellii_MGYG_HGUT_00157__.RAST.CDS.161. MetaNetX MNXR2545.
- D-glucose [extracellular] + Phosphoenolpyruvate [cytoplasm] -> D-Glucose 6-phosphate [cytoplasm] + Pyruvate [cytoplasm]. D-glucose transport via PEP:Pyr PTS, encoded by (Paeniclostridium_sordellii_MGYG_HGUT_00157__.RAST.CDS.1476 and Paeniclostridium_sordellii_MGYG_HGUT_00157__.RAST.CDS.1476 and Paeniclostridium_sordellii_MGYG_HGUT_00157__.RAST.CDS.1476) or (Paeniclostridium_sordellii_MGYG_HGUT_00157__.RAST.CDS.1476 and Paeniclostridium_sordellii_MGYG_HGUT_00157__.RAST.CDS.161 and Paeniclostridium_sordellii_MGYG_HGUT_00157__.RAST.CDS.1476 and unknown gene and Paeniclostridium_sordellii_MGYG_HGUT_00157__.RAST.CDS.1476) or ((Paeniclostridium_sordellii_MGYG_HGUT_00157__.RAST.CDS.2377 or Paeniclostridium_sordellii_MGYG_HGUT_00157__.RAST.CDS.1133) and (Paeniclostridium_sordellii_MGYG_HGUT_00157__.RAST.CDS.1133 or Paeniclostridium_sordellii_MGYG_HGUT_00157__.RAST.CDS.2377)). MetaNetX MNXR93928.
- 4-Aminobutanoate [cytoplasm] + L-glutamate [extracellular] <-> 4-Aminobutanoate [extracellular] + L-glutamate [cytoplasm]. 4-aminobutyrate/glutamate antiport, encoded by Paeniclostridium_sordellii_MGYG_HGUT_00157__.RAST.CDS.3374 or Paeniclostridium_sordellii_MGYG_HGUT_00157__.RAST.CDS.3400. MetaNetX MNXR31598.
- L-glutamate [extracellular] + H+ [extracellular] <-> L-glutamate [cytoplasm] + H+ [cytoplasm]. L-glutamate transport via proton symport, reversible, encoded by Paeniclostridium_sordellii_MGYG_HGUT_00157__.RAST.CDS.3116 or Paeniclostridium_sordellii_MGYG_HGUT_00157__.RAST.CDS.2840 or Paeniclostridium_sordellii_MGYG_HGUT_00157__.RAST.CDS.1953. MetaNetX MNXR31615.
- ATP [cytoplasm] + Glycyl-L-asparagine [extracellular] + H2O [cytoplasm] -> ADP [cytoplasm] + Glycyl-L-asparagine [cytoplasm] + H+ [cytoplasm] + phosphate [cytoplasm]. Glycyl-L-asparagine transport via ABC system, encoded by Paeniclostridium_sordellii_MGYG_HGUT_00157__.RAST.CDS.1955 or Paeniclostridium_sordellii_MGYG_HGUT_00157__.RAST.CDS.2797 or Paeniclostridium_sordellii_MGYG_HGUT_00157__.RAST.CDS.2795 or Paeniclostridium_sordellii_MGYG_HGUT_00157__.RAST.CDS.2796 or Paeniclostridium_sordellii_MGYG_HGUT_00157__.RAST.CDS.1956 or Paeniclostridium_sordellii_MGYG_HGUT_00157__.RAST.CDS.439 or Paeniclostridium_sordellii_MGYG_HGUT_00157__.RAST.CDS.3286 or Paeniclostridium_sordellii_MGYG_HGUT_00157__.RAST.CDS.2302 or Paeniclostridium_sordellii_MGYG_HGUT_00157__.RAST.CDS.440 or Paeniclostridium_sordellii_MGYG_HGUT_00157__.RAST.CDS.1693 or Paeniclostridium_sordellii_MGYG_HGUT_00157__.RAST.CDS.2307 or Paeniclostridium_sordellii_MGYG_HGUT_00157__.RAST.CDS.2737. MetaNetX MNXR66738.
- ATP [cytoplasm] + Glycyl-L-aspartate [extracellular] + H2O [cytoplasm] -> ADP [cytoplasm] + Glycyl-L-aspartate [cytoplasm] + H+ [cytoplasm] + phosphate [cytoplasm]. Glycyl-L-aspartate transport via ABC system, encoded by Paeniclostridium_sordellii_MGYG_HGUT_00157__.RAST.CDS.1955 or Paeniclostridium_sordellii_MGYG_HGUT_00157__.RAST.CDS.2797 or Paeniclostridium_sordellii_MGYG_HGUT_00157__.RAST.CDS.2795 or Paeniclostridium_sordellii_MGYG_HGUT_00157__.RAST.CDS.2796 or Paeniclostridium_sordellii_MGYG_HGUT_00157__.RAST.CDS.1956 or Paeniclostridium_sordellii_MGYG_HGUT_00157__.RAST.CDS.2307 or Paeniclostridium_sordellii_MGYG_HGUT_00157__.RAST.CDS.2737 or Paeniclostridium_sordellii_MGYG_HGUT_00157__.RAST.CDS.440 or Paeniclostridium_sordellii_MGYG_HGUT_00157__.RAST.CDS.1693 or Paeniclostridium_sordellii_MGYG_HGUT_00157__.RAST.CDS.3286 or Paeniclostridium_sordellii_MGYG_HGUT_00157__.RAST.CDS.439 or Paeniclostridium_sordellii_MGYG_HGUT_00157__.RAST.CDS.2302. MetaNetX MNXR66732.
- ATP [cytoplasm] + glycine betaine [extracellular] + H2O [cytoplasm] -> ADP [cytoplasm] + glycine betaine [cytoplasm] + H+ [cytoplasm] + phosphate [cytoplasm]. Glycine betaine transport via ABC system, encoded by Paeniclostridium_sordellii_MGYG_HGUT_00157__.RAST.CDS.3255. MetaNetX MNXR2744.
- glycine betaine [extracellular] + H+ [extracellular] <-> glycine betaine [cytoplasm] + H+ [cytoplasm]. Glycine betaine transport via proton symport, reversible, encoded by Paeniclostridium_sordellii_MGYG_HGUT_00157__.RAST.CDS.1321 or Paeniclostridium_sordellii_MGYG_HGUT_00157__.RAST.CDS.2283. MetaNetX MNXR2745.
- Glycerol 3-phosphate [extracellular] + H+ [extracellular] <-> Glycerol 3-phosphate [cytoplasm] + H+ [cytoplasm]. glycerol-3-phosphate transport in via proton symport, encoded by Paeniclostridium_sordellii_MGYG_HGUT_00157__.RAST.CDS.960. MetaNetX MNXR27795.
- ATP [cytoplasm] + Gly-Cys [extracellular] + H2O [cytoplasm] -> ADP [cytoplasm] + Gly-Cys [cytoplasm] + H+ [cytoplasm] + phosphate [cytoplasm]. Gly-Cys ABC transporter, encoded by Paeniclostridium_sordellii_MGYG_HGUT_00157__.RAST.CDS.2797 or Paeniclostridium_sordellii_MGYG_HGUT_00157__.RAST.CDS.1955 or Paeniclostridium_sordellii_MGYG_HGUT_00157__.RAST.CDS.2795 or Paeniclostridium_sordellii_MGYG_HGUT_00157__.RAST.CDS.2796 or Paeniclostridium_sordellii_MGYG_HGUT_00157__.RAST.CDS.1956 or Paeniclostridium_sordellii_MGYG_HGUT_00157__.RAST.CDS.2302 or Paeniclostridium_sordellii_MGYG_HGUT_00157__.RAST.CDS.439 or Paeniclostridium_sordellii_MGYG_HGUT_00157__.RAST.CDS.3286 or Paeniclostridium_sordellii_MGYG_HGUT_00157__.RAST.CDS.2307 or Paeniclostridium_sordellii_MGYG_HGUT_00157__.RAST.CDS.2737 or Paeniclostridium_sordellii_MGYG_HGUT_00157__.RAST.CDS.1693 or Paeniclostridium_sordellii_MGYG_HGUT_00157__.RAST.CDS.440. MetaNetX MNXR29608.
- Glycerol [cytoplasm] <-> Glycerol [extracellular]. Glycerol Transport via Channel, encoded by Paeniclostridium_sordellii_MGYG_HGUT_00157__.RAST.CDS.3226 or Paeniclostridium_sordellii_MGYG_HGUT_00157__.RAST.CDS.2965 or Paeniclostridium_sordellii_MGYG_HGUT_00157__.RAST.CDS.3225. MetaNetX MNXR100343.
- ATP [cytoplasm] + Glycyl-L-glutamine [extracellular] + H2O [cytoplasm] -> ADP [cytoplasm] + Glycyl-L-glutamine [cytoplasm] + H+ [cytoplasm] + phosphate [cytoplasm]. Glycyl-L-glutamine transport via ABC system, encoded by Paeniclostridium_sordellii_MGYG_HGUT_00157__.RAST.CDS.1955 or Paeniclostridium_sordellii_MGYG_HGUT_00157__.RAST.CDS.2797 or Paeniclostridium_sordellii_MGYG_HGUT_00157__.RAST.CDS.2795 or Paeniclostridium_sordellii_MGYG_HGUT_00157__.RAST.CDS.1956 or Paeniclostridium_sordellii_MGYG_HGUT_00157__.RAST.CDS.2796 or Paeniclostridium_sordellii_MGYG_HGUT_00157__.RAST.CDS.1693 or Paeniclostridium_sordellii_MGYG_HGUT_00157__.RAST.CDS.440 or Paeniclostridium_sordellii_MGYG_HGUT_00157__.RAST.CDS.2737 or Paeniclostridium_sordellii_MGYG_HGUT_00157__.RAST.CDS.2307 or Paeniclostridium_sordellii_MGYG_HGUT_00157__.RAST.CDS.2302 or Paeniclostridium_sordellii_MGYG_HGUT_00157__.RAST.CDS.439 or Paeniclostridium_sordellii_MGYG_HGUT_00157__.RAST.CDS.3286. MetaNetX MNXR66739.
- ATP [cytoplasm] + Glycyl-L-glutamate [extracellular] + H2O [cytoplasm] -> ADP [cytoplasm] + Glycyl-L-glutamate [cytoplasm] + H+ [cytoplasm] + phosphate [cytoplasm]. Glycyl-L-glutamate transport via ABC system, encoded by Paeniclostridium_sordellii_MGYG_HGUT_00157__.RAST.CDS.1955 or Paeniclostridium_sordellii_MGYG_HGUT_00157__.RAST.CDS.2797 or Paeniclostridium_sordellii_MGYG_HGUT_00157__.RAST.CDS.2795 or Paeniclostridium_sordellii_MGYG_HGUT_00157__.RAST.CDS.2796 or Paeniclostridium_sordellii_MGYG_HGUT_00157__.RAST.CDS.1956 or Paeniclostridium_sordellii_MGYG_HGUT_00157__.RAST.CDS.2302 or Paeniclostridium_sordellii_MGYG_HGUT_00157__.RAST.CDS.3286 or Paeniclostridium_sordellii_MGYG_HGUT_00157__.RAST.CDS.439 or Paeniclostridium_sordellii_MGYG_HGUT_00157__.RAST.CDS.2307 or Paeniclostridium_sordellii_MGYG_HGUT_00157__.RAST.CDS.2737 or Paeniclostridium_sordellii_MGYG_HGUT_00157__.RAST.CDS.440 or Paeniclostridium_sordellii_MGYG_HGUT_00157__.RAST.CDS.1693. MetaNetX MNXR66729.

Subsystem: Transport, extracellular